EMBL GEMs Pseudophaeobacter leonis 306: Putative Transporters
Organism: Pseudophaeobacter leonis 306
4 reactions.
The model file names no subsystems; reactions are grouped by the subsystem or pathway that their identifiers have in BiGG, VMH, KEGG or MetaCyc, so a group may be only a fragment of its pathway.

1. D-galactarte transport via proton symport, reversible
   D-Galactarate [extracellular space] + H+ [extracellular space] <=> D-Galactarate [cytosol] + H+ [cytosol]

2. 4-aminobutyrate/glutamate antiport
   4-Aminobutanoate [cytosol] + L-Glutamate [extracellular space] <=> L-Glutamate [cytosol] + 4-Aminobutanoate [extracellular space]

3. 3-hydroxycinnamic acid transport via proton symport, reversible
   3-hydroxycinnamic acid [extracellular space] + H+ [extracellular space] <=> 3-hydroxycinnamic acid [cytosol] + H+ [cytosol]

4. 3-(3-hydroxyphenyl)propionate transport via proton symport, reversible
   3-(3-hydroxy-phenyl)propionate [extracellular space] + H+ [extracellular space] <=> 3-(3-hydroxy-phenyl)propionate [cytosol] + H+ [cytosol]